CTP biosynthesis via de novo pathway in Fictibacillus phosphorivorans

Class: Pyrimidine metabolism. Proteins placed by automatic annotation (unreviewed entries).

Sub-pathway: UDP from UMP (UMPK route)
Step 1 of 1: UMP kinase (EC 2.7.4.22). Genes: pyrH (ABE65_008790, A0A160IL49), pyrH (ABE65_016850, A0A160IQ83), pyrH (AWM68_05845, A0A163QXP8), pyrH (AWM68_18650, A0A163RYU5)
  UMP + ATP = UDP + ADP [RHEA:24400]

Sub-pathway: CTP from UDP
Step 2 of 2: CTP synthase (glutamine hydrolyzing) (EC 6.3.4.2). Genes: pyrG (ABE65_020255, A0A160IRS5)
  UTP + L-glutamine + ATP + H2O = CTP + L-glutamate + ADP + phosphate + 2 H(+) [RHEA:26426]
  L-glutamine + H2O = L-glutamate + NH4(+) [RHEA:15889]
  UTP + NH4(+) + ATP = CTP + ADP + phosphate + 2 H(+) [RHEA:16597]
Step 2 of 2: CTP synthase (glutamine hydrolyzing) (EC 6.3.4.2). Genes: pyrG (AWM68_12235, A0A168CQH8)
  UTP + L-glutamine + ATP + H2O = CTP + L-glutamate + ADP + phosphate + 2 H(+) [RHEA:26426]
  UTP + NH4(+) + ATP = CTP + ADP + phosphate + 2 H(+) [RHEA:16597]
  L-glutamine + H2O = L-glutamate + NH4(+) [RHEA:15889]
